9755 (GEMsforTrophicLevels): Cholesterol biosynthesis 2
Organism: Physeter macrocephalus
4 reactions and 4 genes.

1. HMR_1533, EC 1.3.1.72
   5alpha-cholesta-7,24-dien-3beta-ol + H+ + NADPH → lathosterol + NADP+  (cytosol)
   Genes: DHCR24
   Evidence: PMID 7946524

2. HMR 1557, EC 1.14.21.6
   H+ + lathosterol + NADH + O2 → 2 H2O + NAD+ + provitamin D3  (cytosol)
   Genes: ENSPCTG00005014866 or SC5D
   Evidence: PMID 11731337, 7946524

3. Cholesterol:NADP+ Delta7-Oxidoreductase, EC 1.3.1.21
   H+ + NADPH + provitamin D3 → cholesterol + NADP+  (cytosol)
   Genes: DHCR7
   Evidence: PMID 15670717, 7946524, 9465114

4. HMR_1558, EC 1.14.21.6
   H+ + lathosterol + NADPH + O2 → 2 H2O + NADP+ + provitamin D3  (cytosol)
   Genes: ENSPCTG00005014866 or SC5D
   Evidence: PMID 11731337, 7946524

Genes: DHCR24, ENSPCTG00005014866, SC5D, DHCR7